Organism: Helicobacter bilis ATCC 43879
Category: Metabolite Pathway / Metabolic
Propagated by homology from SMP0002100

## Summary
Trehalose is a disaccharide made of two glucose molecules that can be used as a store of energy, as well as water retention and protection from freezing at low temperatures. In this pathway, glucose-6-phosphate from the galactose metabolism pathway combines with uridine diphosphate glucose to form alpha,alpha-trehalose 6-phosphate, as well as uridine 5’-diphosphate and a hydrogen ion as byroducts in a reaction catalyzed by alpha,alpha-trehalose-phosphate synthase [UDP-forming]. Following this, alpha,alpha-trehalose 6-phosphate is converted to alpha,alpha-trehalose following the hydrolytic cleavage of its phosphate group by trehalose-phosphate phosphatase. Alpha,alpha-trehalose can then function as energy stores until it is broken down as a part of the trehalose degradation pathway when needed.

## Proteins
UDP-glucose 4-epimerase

## Genes in the diagram
HRAG_01746, HRAG_01056

## Compounds and other labels in the diagram
Glucose 6-phosphate; Hydrogen Ion; Magnesium; Phosphate; Protein; Trehalose; Uridine 5'-diphosphate; Uridine diphosphate glucose; Water; α,α-trehalose; α,α-Trehalose 6-phosphate

Pathway: Trehalose Biosynthesis I (SMP0496146)